External stimuli response > symbiont > lipid biosynthesis
Capsicum annuum, MapMan bin assignment (PLAZA 5.0)

Identifier: 26.10.3
Parent bin: External stimuli response > symbiont
Child terms with annotated genes: External stimuli response > symbiont > lipid biosynthesis > palmitoyl-ACP thioesterase (FatM) (1); External stimuli response > symbiont > lipid biosynthesis > glycerol-3-phosphate acyl transferase (RAM2) (2)

External stimuli response > symbiont > lipid biosynthesis > palmitoyl-ACP thioesterase (FatM) (1):
CAN.G1489.17

External stimuli response > symbiont > lipid biosynthesis > glycerol-3-phosphate acyl transferase (RAM2) (2):
CAN.G1125.2, CAN.G124.5
